Pathway: Autophagy - other - Mytilus californianus (California mussel)
KEGG pathway mcaf04136
Organism: Mytilus californianus (California mussel) (Eukaryotes > Animals > other Protostomes > Mollusks)
Genes are placed on KEGG's reference pathway by orthology. The organism may not use every step.
Class: Cellular Processes > Transport and catabolism

[Interactions and regulation (reference wiring, genes placed by orthology)]
  127709824 [RAPTOR] binds 127720100 [MTOR].
  127720100 [MTOR] binds 127707565 [MLST8].
  The complex of 127709824 [RAPTOR] + 127720100 [MTOR] + 127707565 [MLST8] inhibits the complex of 127710480 [ULK2] + 127716565 [ATG101] by phosphorylation.
  The complex of 127709824 [RAPTOR] + 127720100 [MTOR] + 127707565 [MLST8] activates 127730738 [IGBP1].
  127730738 [IGBP1] activates 127709478 [PPP2C].
  127709478 [PPP2C] inhibits the complex of 127710480 [ULK2] + 127716565 [ATG101] by dephosphorylation.
  127734602 [PIK3C3] activates 1-Phosphatidyl-D-myo-inositol by phosphorylation.
  127724250 [ATG5] binds 127709972 [ATG12].
  127737783 [ATG16L1] binds the complex of 127709972 [ATG12] + 127724250 [ATG5].
  The complex of 127737783 [ATG16L1] + 127709972 [ATG12] + 127724250 [ATG5] indirectly activates 127702543 [GABARAP]/127719879 [GABARAP].
  The complex of 127737783 [ATG16L1] + 127709972 [ATG12] + 127724250 [ATG5] activates 127737469 [ATG3].
  127737469 [ATG3] activates 127702543 [GABARAP]/127719879 [GABARAP].
  127739398 [ATG4] activates 127702543 [GABARAP]/127719879 [GABARAP].
  127739398 [ATG4] inhibits the complex of 127702543 [GABARAP]/127719879 [GABARAP] + Phosphatidylethanolamine.
  127735116 [ATG7] activates 127709972 [ATG12] and 127702543 [GABARAP]/127719879 [GABARAP].

[Genes]
  127709824: regulatory-associated protein of mTOR-like isoform X1 [K07204]
  127720100: serine/threonine-protein kinase mTOR-like isoform X1 [K07203; EC 2.7.11.1]
  127707565: target of rapamycin complex subunit lst8-like [K08266]
  127710480: serine/threonine-protein kinase unc-51-like [K08269; EC 2.7.11.1]
  127716565: autophagy-related protein 101-like [K19730]
  127730738: immunoglobulin-binding protein 1-like [K17606]
  127709478: serine/threonine-protein phosphatase 2A catalytic subunit beta isoform [K04382; EC 3.1.3.16]
  127730263: autophagy-related protein 9A-like [K17907]
  127709295: WD repeat domain phosphoinositide-interacting protein 2-like isoform X1 [K17908]
  127739396: beclin-1-like [K08334]
  127734602: phosphatidylinositol 3-kinase catalytic subunit type 3-like isoform X1 [K00914; EC 2.7.1.137]
  127720666: phosphoinositide 3-kinase regulatory subunit 4-like [K08333; EC 2.7.11.1]
  127709972: ubiquitin-like protein ATG12 [K08336]
  127724250: autophagy protein 5-like [K08339]
  127737783: autophagy-related protein 16-1-like isoform X1 [K17890]
  127735116: ubiquitin-like modifier-activating enzyme ATG7 [K08337]
  127737469: ubiquitin-like-conjugating enzyme ATG3 [K08343]
  127702543: gamma-aminobutyric acid receptor-associated protein-like 2 [K08341]
  127719879: gamma-aminobutyric acid receptor-associated protein [K08341]
  127739398: cysteine protease ATG4B-like [K08342; EC 3.4.22.-]
